Organism: Micromonas commoda
Source: MapMan bin assignment (PLAZA 5.0)

Genes assigned to this bin (1):
- MCO16G315

MapMan bin: RNA processing > messenger ribonucleoparticle (mRNP) export > TREX-2 mRNP trafficking complex > component PCID2/Thp1
Identifier: 16.10.2.2
Parent bin: RNA processing > messenger ribonucleoparticle (mRNP) export > TREX-2 mRNP trafficking complex
